Organism: Streptomyces chattanoogensis. Proteins placed by automatic annotation (unreviewed entries).

Member: pyrroloquinoline-quinone synthase (EC 1.3.3.11). Genes: pqqC (ADL29_32445, A0A0N0GW49)
  6-(2-amino-2-carboxyethyl)-7,8-dioxo-1,2,3,4,7,8-hexahydroquinoline-2,4-dicarboxylate + 3 O2 = pyrroloquinoline quinone + 2 H2O2 + 2 H2O + H(+) [RHEA:10692]
Member: PqqA peptide cyclase (EC 1.21.98.4). Genes: pqqE (ADL29_32455, A0A0N0XRK1)
  [PQQ precursor protein] + S-adenosyl-L-methionine = E-Y cross-linked-[PQQ precursor protein] + 5'-deoxyadenosine + L-methionine + H(+) [RHEA:56836]
Other members. Genes: ADL29_32450 (A0A0N0GWI5), pqqB (ADL29_32440, A0A0N0XTF1)

Pathway: pyrroloquinoline quinone biosynthesis (cofactor biosynthesis) in Streptomyces chattanoogensis.
